AGORA2 Actinomyces naeslundii ERR2221356: Peptide metabolism
Organism: Actinomyces naeslundii ERR2221356
18 reactions and 5 genes.

reaction | equation | compartment | EC | gene rule | PMID
ALAASP1c: Hydrolysis of L-alanyl-L-aspartate | L-alanyl-L-aspartate + H2O <=> L-alanine + L-aspartate | cytosol | 3.4.11.23 | (ERR2221356.contigs.RAST.CDS.452 or ERR2221356.contigs.RAST.CDS.2052) or ERR2221356.contigs.RAST.CDS.432 or (ERR2221356.contigs.RAST.CDS.830 or ERR2221356.contigs.RAST.CDS.2349) | -
ALAGLN1c: Hydrolysis of L-alanyl-L-glutamine | L-alanyl-L-glutamine + H2O <=> L-alanine + L-glutamine | cytosol | 3.4.11.23 | (ERR2221356.contigs.RAST.CDS.452 or ERR2221356.contigs.RAST.CDS.2052) or ERR2221356.contigs.RAST.CDS.432 or (ERR2221356.contigs.RAST.CDS.830 or ERR2221356.contigs.RAST.CDS.2349) | -
ALAGLU1c: Hydrolysis of L-alanyl-L-glutamate | L-alanyl-L-glutamate + H2O <=> L-alanine + L-glutamate | cytosol | 3.4.11.23 | (ERR2221356.contigs.RAST.CDS.452 or ERR2221356.contigs.RAST.CDS.2052) or ERR2221356.contigs.RAST.CDS.432 or (ERR2221356.contigs.RAST.CDS.2349 or ERR2221356.contigs.RAST.CDS.830) | -
ALAGLY1c: Hydrolysis of L-alanylglycine | L-alanylglycine + H2O <=> L-alanine + Glycine | cytosol | 3.4.11.23 | (ERR2221356.contigs.RAST.CDS.452 or ERR2221356.contigs.RAST.CDS.2052) or ERR2221356.contigs.RAST.CDS.432 or (ERR2221356.contigs.RAST.CDS.2349 or ERR2221356.contigs.RAST.CDS.830) | -
ALAHIS1c: Hydrolysis of L-alanyl-L-histidine | L-alanyl-L-histidine + H2O <=> L-alanine + L-histidine | cytosol | 3.4.11.23 | (ERR2221356.contigs.RAST.CDS.2052 or ERR2221356.contigs.RAST.CDS.452) or ERR2221356.contigs.RAST.CDS.432 or (ERR2221356.contigs.RAST.CDS.830 or ERR2221356.contigs.RAST.CDS.2349) | -
ALALEU1c: Hydrolysis of L-alanyl-L-leucine | L-alanyl-L-leucine + H2O <=> L-alanine + L-leucine | cytosol | 3.4.11.23 | (ERR2221356.contigs.RAST.CDS.452 or ERR2221356.contigs.RAST.CDS.2052) or ERR2221356.contigs.RAST.CDS.432 or (ERR2221356.contigs.RAST.CDS.830 or ERR2221356.contigs.RAST.CDS.2349) | -
ALATHR1c: Hydrolysis of L-alanyl-L-threonine | L-alanyl-L-threonine + H2O <=> L-alanine + L-threonine | cytosol | 3.4.11.23 | (ERR2221356.contigs.RAST.CDS.2052 or ERR2221356.contigs.RAST.CDS.452) or ERR2221356.contigs.RAST.CDS.432 or (ERR2221356.contigs.RAST.CDS.2349 or ERR2221356.contigs.RAST.CDS.830) | -
METALA1c: Hydrolysis of L-methionyl-L-alanine | H2O + L-methionyl-L-alanine <=> L-alanine + L-methionine | cytosol | 3.4.11.23 | (ERR2221356.contigs.RAST.CDS.2052 or ERR2221356.contigs.RAST.CDS.452) or ERR2221356.contigs.RAST.CDS.432 or (ERR2221356.contigs.RAST.CDS.2349 or ERR2221356.contigs.RAST.CDS.830) | -
GLYMET1c: Hydrolysis of Glycyl-L-methionine | Glycyl-L-methionine + H2O <=> Glycine + L-methionine | cytosol | 3.4.11.23 | (ERR2221356.contigs.RAST.CDS.2052 or ERR2221356.contigs.RAST.CDS.452) or ERR2221356.contigs.RAST.CDS.432 or (ERR2221356.contigs.RAST.CDS.830 or ERR2221356.contigs.RAST.CDS.2349) | -
GLYASN1c: Hydrolysis of Glycyl-L-asparagine | Glycyl-L-asparagine + H2O <=> L-asparagine + Glycine | cytosol | 3.4.11.23 | (ERR2221356.contigs.RAST.CDS.452 or ERR2221356.contigs.RAST.CDS.2052) or ERR2221356.contigs.RAST.CDS.432 or (ERR2221356.contigs.RAST.CDS.830 or ERR2221356.contigs.RAST.CDS.2349) | -
GLYASP1c: Hydrolysis of Glycyl-L-aspartate | Glycyl-L-aspartate + H2O <=> L-aspartate + Glycine | cytosol | 3.4.11.23 | (ERR2221356.contigs.RAST.CDS.452 or ERR2221356.contigs.RAST.CDS.2052) or ERR2221356.contigs.RAST.CDS.432 or (ERR2221356.contigs.RAST.CDS.830 or ERR2221356.contigs.RAST.CDS.2349) | -
GLYGLN1c: Hydrolysis of Glycyl-L-glutamine | Glycyl-L-glutamine + H2O <=> L-glutamine + Glycine | cytosol | 3.4.11.23 | (ERR2221356.contigs.RAST.CDS.452 or ERR2221356.contigs.RAST.CDS.2052) or ERR2221356.contigs.RAST.CDS.432 or (ERR2221356.contigs.RAST.CDS.830 or ERR2221356.contigs.RAST.CDS.2349) | -
GLYGLU1c: Hydrolysis of Glycyl-L-glutamate | Glycyl-L-glutamate + H2O <=> L-glutamate + Glycine | cytosol | 3.4.11.23 | (ERR2221356.contigs.RAST.CDS.452 or ERR2221356.contigs.RAST.CDS.2052) or ERR2221356.contigs.RAST.CDS.432 or (ERR2221356.contigs.RAST.CDS.830 or ERR2221356.contigs.RAST.CDS.2349) | -
GLYLEUHYDROc: Hydrolysis of Glycylleucine | Glycylleucine + H2O <=> Glycine + L-leucine | cytosol | 3.4.11.2 | (ERR2221356.contigs.RAST.CDS.452 or ERR2221356.contigs.RAST.CDS.2052) or ERR2221356.contigs.RAST.CDS.432 or (ERR2221356.contigs.RAST.CDS.830 or ERR2221356.contigs.RAST.CDS.2349) | -
GLYPHEHYc: Hydrolysis of Glycylphenylalanine | Glycylphenylalanine + H2O <=> Glycine + L-phenylalanine | cytosol | 3.4.11.2 | (ERR2221356.contigs.RAST.CDS.452 or ERR2221356.contigs.RAST.CDS.2052) or ERR2221356.contigs.RAST.CDS.432 or (ERR2221356.contigs.RAST.CDS.2349 or ERR2221356.contigs.RAST.CDS.830) | -
GLYPROPRO1c: Hydrolysis of Prolylglycine | Glycylproline + H2O <=> Glycine + L-proline | cytosol | 3.4.13.18 | (ERR2221356.contigs.RAST.CDS.2052 or ERR2221356.contigs.RAST.CDS.452) or ERR2221356.contigs.RAST.CDS.432 or (ERR2221356.contigs.RAST.CDS.2349 or ERR2221356.contigs.RAST.CDS.830) | -
GLYTYR1c: Hydrolysis of Glycyl-L-tyrosine | Glycyl-L-tyrosine + H2O <=> Glycine + L-tyrosine | cytosol | 3.4.11.23 | (ERR2221356.contigs.RAST.CDS.452 or ERR2221356.contigs.RAST.CDS.2052) or ERR2221356.contigs.RAST.CDS.432 or (ERR2221356.contigs.RAST.CDS.830 or ERR2221356.contigs.RAST.CDS.2349) | -
AMPTASEGC: Gly-Cys aminopeptidase | Gly-Cys + H2O => L-cysteine + Glycine | cytosol | - | (ERR2221356.contigs.RAST.CDS.452 or ERR2221356.contigs.RAST.CDS.2052) or ERR2221356.contigs.RAST.CDS.432 or (ERR2221356.contigs.RAST.CDS.830 or ERR2221356.contigs.RAST.CDS.2349) | -